AMP biosynthesis via de novo pathway in Falsiruegeria mediterranea M17

Class: Purine metabolism. Proteins placed by automatic annotation (unreviewed entries).

Sub-pathway: AMP from IMP
Step 1 of 2: adenylosuccinate synthase (EC 6.3.4.4). Genes: purA (TRM7615_01000, A0A2R8C506)
  IMP + L-aspartate + GTP = N(6)-(1,2-dicarboxyethyl)-AMP + GDP + phosphate + 2 H(+) [RHEA:15753]
Step 2 of 2: adenylosuccinate lyase (EC 4.3.2.2). Genes: purB (TRM7615_03052, A0A2R8CAS5)
  (2S)-2-[5-amino-1-(5-phospho-beta-D-ribosyl)imidazole-4-carboxamido]succinate = 5-amino-1-(5-phospho-beta-D-ribosyl)imidazole-4-carboxamide + fumarate [RHEA:23920]
  N(6)-(1,2-dicarboxyethyl)-AMP = fumarate + AMP [RHEA:16853]
